# Oocyte meiosis - Chamaea fasciata (wrentit)
KEGG pathway cfai04114
Organism: Chamaea fasciata (wrentit) (Eukaryotes > Animals > Birds > Passeriformes)
Projected from a reference pathway through KEGG orthologs, so not all of it need apply to this organism.
Only part of this genome's gene assignments is listed here.
Class: Cellular Processes > Cell growth and death

During meiosis, a single round of DNA replication is followed by two rounds of chromosome segregation, called meiosis I and meiosis II. At meiosis I, homologous chromosomes recombine and then segregate to opposite poles, while the sister chromatids segregate from each other at meoisis II. In vertebrates, immature oocytes are arrested at the PI (prophase of meiosis I). The resumption of meiosis is stimulated by progesterone, which carries the oocyte through two consecutive M-phases (MI and MII) to a second arrest at MII. The key activity driving meiotic progression is the MPF (maturation-promoting factor), a heterodimer of CDC2 (cell division cycle 2 kinase) and cyclin B. In PI-arrested oocytes, MPF is initially inactive and is activated by the dual-specificity CDC25C phosphatase as the result of new synthesis of Mos induced by progesterone. MPF activation mediates the transition from the PI arrest to MI. The subsequent decrease in MPF levels, required to exit from MI into interkinesis, is induced by a negative feedback loop, where CDC2 brings about the activation of the APC (anaphase-promoting complex), which mediates destruction of cyclin B. Re-activation of MPF for MII requires re-accumulation of high levels of cyclin B as well as the inactivation of the APC by newly synthesized Emi2 and other components of the CSF (cytostatic factor), such as cyclin E or high levels of Mos. CSF antagonizes the ubiquitin ligase activity of the APC, preventing cyclin B destruction and meiotic exit until fertilization occurs. Fertilization triggers a transient increase in cytosolic free Ca2+, which leads to CSF inactivation and cyclin B destruction through the APC. Then eggs are released from MII into the first embryonic cell cycle.

Interactions and regulation (reference wiring, genes placed by orthology):
Key: -> activation, -| inhibition, => induced expression, =| repressed expression, --- binding, -+- dissociation, ..> indirect effect, -/- lost interaction, ... state change.
INS -> IGF1R
IGF1 -> IGF1R
Progesterone is linked to AR (relation type not given)
PLK1 -> CPEB2 group (CPEB2, CPEB3, CPEB1, CPEB4) (phosphorylation)
MOS -> MAP2K1 (phosphorylation)
MAP2K1 -> MAPK1 (phosphorylation)
MAPK1 -> RPS6KA3 group (RPS6KA3, RPS6KA2, RPS6KA6, RPS6KA1) (phosphorylation)
RPS6KA3 group -> BUB1 (phosphorylation)
BUB1 -> MAD2L1/MAD1L1/MAD2L2
BUB1 ..> SGO1
MAD2L1/MAD1L1/MAD2L2 -| ANAPC1 group (ANAPC1, ANAPC2, CDC27, ANAPC5, CDC16, ANAPC7, CDC23, ANAPC10, CDC26, ANAPC13, ANAPC15, ANAPC16, 136305819 [APC15]) (phosphorylation)
SGO1 --- the complex of PPP2R5D group (PPP2R5D, PPP2R5A, PPP2R5C, PPP2R5E) + PPP2R1A/PPP2CB/PPP2CA
CALM2/CALM1 -> PPP3CA group (PPP3CA, PPP3CB, PPP3R1, 136302746 [PPP3C], 136304277 [PPP3C]); CAMK2D group (CAMK2D, CAMK2G, CAMK2A, CAMK2B)
PPP3CA group -> the complex of ANAPC1 group + CDC20 (dephosphorylation)
the complex of ANAPC1 group + CDC20 -| PTTG1 (ubiquitination)
the complex of CCNE2/CCNE1 + CDK2 -| ANAPC1 group (phosphorylation)
the complex of ANAPC1 group + CDC20 -| CCNB2 (ubiquitination)
the complex of CDK1 + CCNB2 -> SLK; CPEB2 group (phosphorylation)
SLK -> PLK1 (phosphorylation)
the complex of ANAPC1 group + CDC20 -| CCNB2; PTTG1 (ubiquitination)

Genes:
CDK1 (136294150): cyclin-dependent kinase 1 [K02087; EC 2.7.11.22, 2.7.11.23]
BUB1 (136286417): checkpoint serine/threonine-protein kinase [K02178; EC 2.7.11.1]
CALM2 (136286656): calmodulin [K02183]
CALM1 (136292654): calmodulin [K02183]
CDK2 (136304984): cyclin-dependent kinase 2 [K02206; EC 2.7.11.22]
MAD2L1 (136290460): mitotic spindle assembly checkpoint protein MAD2 [K02537]
CPEB2 (136290979): cytoplasmic polyadenylation element-binding protein [K02602]
CPEB3 (136293958): cytoplasmic polyadenylation element-binding protein [K02602]
CPEB1 (136296944): cytoplasmic polyadenylation element-binding protein [K02602]
CPEB4 (136297216): cytoplasmic polyadenylation element-binding protein [K02602]
SKP1 (136297197): S-phase kinase-associated protein 1 [K03094]
CUL1 (136294041): cullin 1 [K03347]
ANAPC1 (136286424): anaphase-promoting complex subunit 1 [K03348]
ANAPC2 (136299660): anaphase-promoting complex subunit 2 [K03349]
CDC27 (136301705): anaphase-promoting complex subunit 3 [K03350]
ANAPC5 (136298556): anaphase-promoting complex subunit 5 [K03352]
CDC16 (136285481): anaphase-promoting complex subunit 6 [K03353]
ANAPC7 (136298696): anaphase-promoting complex subunit 7 [K03354]
CDC23 (136297429): anaphase-promoting complex subunit 8 [K03355]
ANAPC10 (136291458): anaphase-promoting complex subunit 10 [K03357]
CDC26 (136299488): anaphase-promoting complex subunit 12 [K03359]
BTRC (136293898): F-box and WD-40 domain protein 1/11 [K03362]
FBXW11 (136297227): F-box and WD-40 domain protein 1/11 [K03362]
CDC20 (136294669): cell division cycle 20, cofactor of APC complex [K03363]
PPP2R1A (136304909): serine/threonine-protein phosphatase 2A regulatory subunit A [K03456]
RBX1 (136289920): E3 ubiquitin-protein ligase RBX1 [K03868; EC 2.3.2.32]
PRKACB (136294638): protein kinase A [K04345; EC 2.7.11.11]
PPP3CA (136291338): serine/threonine-protein phosphatase 2B catalytic subunit [K04348; EC 3.1.3.16]
PPP3CB (136294040): serine/threonine-protein phosphatase 2B catalytic subunit [K04348; EC 3.1.3.16]
136302746: serine/threonine-protein phosphatase 2B catalytic subunit [K04348; EC 3.1.3.16]
136304277: serine/threonine-protein phosphatase 2B catalytic subunit [K04348; EC 3.1.3.16]
MOS (136288203): proto-oncogene serine/threonine-protein kinase mos [K04367; EC 2.7.11.1]
MAP2K1 (136297108): mitogen-activated protein kinase kinase 1 [K04368; EC 2.7.12.2]
MAPK1 (136298879): mitogen-activated protein kinase 1/3 [K04371; EC 2.7.11.24]
RPS6KA3 (136285578): ribosomal protein S6 kinase alpha-1/2/3/6 [K04373; EC 2.7.11.1]
RPS6KA2 (136286752): ribosomal protein S6 kinase alpha-1/2/3/6 [K04373; EC 2.7.11.1]
RPS6KA6 (136288700): ribosomal protein S6 kinase alpha-1/2/3/6 [K04373; EC 2.7.11.1]
RPS6KA1 (136301593): ribosomal protein S6 kinase alpha-1/2/3/6 [K04373; EC 2.7.11.1]
PPP2CB (136290414): serine/threonine-protein phosphatase 2A catalytic subunit [K04382; EC 3.1.3.16]
PPP2CA (136297172): serine/threonine-protein phosphatase 2A catalytic subunit [K04382; EC 3.1.3.16]
MAPK11 (136289307): p38 MAP kinase [K04441; EC 2.7.11.24]
MAPK12 (136289308): p38 MAP kinase [K04441; EC 2.7.11.24]
MAPK14 (136301269): p38 MAP kinase [K04441; EC 2.7.11.24]
MAPK13 (136301270): p38 MAP kinase [K04441; EC 2.7.11.24]
CAMK2D (136290440): calcium/calmodulin-dependent protein kinase (CaM kinase) II [K04515; EC 2.7.11.17]
CAMK2G (136294053): calcium/calmodulin-dependent protein kinase (CaM kinase) II [K04515; EC 2.7.11.17]
CAMK2A (136297544): calcium/calmodulin-dependent protein kinase (CaM kinase) II [K04515; EC 2.7.11.17]
CAMK2B (136302651): calcium/calmodulin-dependent protein kinase (CaM kinase) II [K04515; EC 2.7.11.17]
INS (136291729): insulin [K04526]
ITPR1 (136296609): inositol 1,4,5-triphosphate receptor type 1 [K04958]
ITPR2 (136289705): inositol 1,4,5-triphosphate receptor type 2 [K04959]
IGF1R (136297039): insulin-like growth factor 1 receptor [K05087; EC 2.7.10.1]
IGF1 (136289790): insulin-like growth factor 1 [K05459]
PPP3R1 (136286323): serine/threonine-protein phosphatase 2B regulatory subunit [K06268]
PPP1CB (136286655): serine/threonine-protein phosphatase PP1 catalytic subunit [K06269; EC 3.1.3.16]
PPP1CA (136292084): serine/threonine-protein phosphatase PP1 catalytic subunit [K06269; EC 3.1.3.16]
PPP1CC (136298626): serine/threonine-protein phosphatase PP1 catalytic subunit [K06269; EC 3.1.3.16]
CCNE2 (136286672): G1/S-specific cyclin-E1 [K06626]
CCNE1 (136295928): G1/S-specific cyclin-E1 [K06626]
YWHAE (136300070): 14-3-3 protein epsilon [K06630]
PLK1 (136297794): polo-like kinase 1 [K06631; EC 2.7.11.21]
PTTG1 (136297278): securin [K06635]
SMC1B (136289977): structural maintenance of chromosome 1 [K06636]
SMC1A (136305634): structural maintenance of chromosome 1 [K06636]
SMC3 (136293852): structural maintenance of chromosome 3 (chondroitin sulfate proteoglycan 6) [K06669]
MAD1L1 (136297858): mitotic spindle assembly checkpoint protein MAD1 [K06679]
ADCY1 (136293550): adenylate cyclase 1 [K08041; EC 4.6.1.1]
ADCY2 (136291165): adenylate cyclase 2 [K08042; EC 4.6.1.1]
ADCY5 (136293467): adenylate cyclase 5 [K08045; EC 4.6.1.1]
ADCY6 (136303772): adenylate cyclase 6 [K08046; EC 4.6.1.1]
ADCY7 (136295668): adenylate cyclase 7 [K08047; EC 4.6.1.1]
ADCY8 (136285119): adenylate cyclase 8 [K08048; EC 4.6.1.1]
ADCY9 (136298027): adenylate cyclase 9 [K08049; EC 4.6.1.1]
AR (136288671): androgen receptor [K08557]
SPDYA (136286486): speedy [K08694]
SLK (136293864): STE20-like kinase [K08836; EC 2.7.11.1]
SGO1 (136295891): shugoshin-like 1 [K11580]
PPP2R5D (136286252): serine/threonine-protein phosphatase 2A regulatory subunit B' [K11584]
PPP2R5A (136286581): serine/threonine-protein phosphatase 2A regulatory subunit B' [K11584]
PPP2R5C (136292721): serine/threonine-protein phosphatase 2A regulatory subunit B' [K11584]
PPP2R5E (136292790): serine/threonine-protein phosphatase 2A regulatory subunit B' [K11584]
ANAPC13 (136295306): anaphase-promoting complex subunit 13 [K12456]
MAD2L2 (136300658): mitotic spindle assembly checkpoint protein MAD2B [K13728]
YWHAZ (136286370): 14-3-3 protein beta/theta/zeta [K16197]
YWHAQ (136287303): 14-3-3 protein beta/theta/zeta [K16197]
YWHAB (136298184): 14-3-3 protein beta/theta/zeta [K16197]
YWHAH (136298767): 14-3-3 protein gamma/eta [K16198]
YWHAG (136299755): 14-3-3 protein gamma/eta [K16198]
CCNB2 (136297024): G2/mitotic-specific cyclin-B2 [K21770]
ANAPC15 (136305730): anaphase-promoting complex subunit 15 [K25228]
136305819: anaphase-promoting complex subunit 15 [K25228]
ANAPC16 (136294214): anaphase-promoting complex subunit 16 [K25229]
